MapMan bin: Lipid metabolism > fatty acid metabolism > fatty acid degradation > alternative beta-oxidation
Species: Spirodela polyrhiza
Database: MapMan bin assignment (MapMan store resource 545)
Identifier: 5.1.9.3
Parent bin: Lipid metabolism > fatty acid metabolism > fatty acid degradation
Child terms with annotated genes: Lipid metabolism > fatty acid metabolism > fatty acid degradation > alternative beta-oxidation > monofunctional enoyl-CoA hydratase (1); Lipid metabolism > fatty acid metabolism > fatty acid degradation > alternative beta-oxidation > monofunctionial hydroxyacyl-CoA dehydrogenase (1)

Lipid metabolism > fatty acid metabolism > fatty acid degradation > alternative beta-oxidation > monofunctional enoyl-CoA hydratase (1):
- spipo1g0073500

Lipid metabolism > fatty acid metabolism > fatty acid degradation > alternative beta-oxidation > monofunctionial hydroxyacyl-CoA dehydrogenase (1):
- spipo3g0031300
